Organism: Cucumis melo. Proteins placed by automatic annotation (unreviewed entries).

Sub-pathway: isopentenyl diphosphate from (R)-mevalonate
Step 1 of 3: mevalonate kinase (EC 2.7.1.36). Genes: LOC103495132 (A0A1S3C084)
  (R)-mevalonate + ATP = (R)-5-phosphomevalonate + ADP + H(+) [RHEA:17065]

Not placed at a step:
Other members. Genes: LOC103503581 (A0A1S3CQ96)

Pathway: isopentenyl diphosphate biosynthesis via mevalonate pathway (isoprenoid biosynthesis) in Cucumis melo.
